Protein homeostasis > ubiquitin-proteasome system > membrane-associated protein degradation > ER-associated protein degradation (ERAD)
Magnolia biondii, MapMan bin assignment (PLAZA 5.0)

Identifier: 19.2.4.2
Parent bin: Protein homeostasis > ubiquitin-proteasome system > membrane-associated protein degradation
Child terms with annotated genes: Protein homeostasis > ubiquitin-proteasome system > membrane-associated protein degradation > ER-associated protein degradation (ERAD) > HRD1 E3 ubiquitin ligase complex (11); Protein homeostasis > ubiquitin-proteasome system > membrane-associated protein degradation > ER-associated protein degradation (ERAD) > substrate extraction (3); Protein homeostasis > ubiquitin-proteasome system > membrane-associated protein degradation > ER-associated protein degradation (ERAD) > substrate processing (3); Protein homeostasis > ubiquitin-proteasome system > membrane-associated protein degradation > ER-associated protein degradation (ERAD) > delivery to proteasome (5)

Protein homeostasis > ubiquitin-proteasome system > membrane-associated protein degradation > ER-associated protein degradation (ERAD) > HRD1 E3 ubiquitin ligase complex (11):
MBI04_g36030_MAGBIO MBI05_g06544_MAGBIO MBI08_g41738_MAGBIO MBI09_g24445_MAGBIO MBI09_g26154_MAGBIO MBI09_g42042_MAGBIO MBI13_g01742_MAGBIO MBI14_g11687_MAGBIO MBI15_g25760_MAGBIO MBI19_g04409_MAGBIO MBI19_g21652_MAGBIO

Protein homeostasis > ubiquitin-proteasome system > membrane-associated protein degradation > ER-associated protein degradation (ERAD) > substrate extraction (3):
- MBI04_g34106_MAGBIO
- MBI05_g32279_MAGBIO
- MBI18_g43336_MAGBIO

Protein homeostasis > ubiquitin-proteasome system > membrane-associated protein degradation > ER-associated protein degradation (ERAD) > substrate processing (3):
MBI10_g42797_MAGBIO, MBI16_g13149_MAGBIO, MBI19_g32361_MAGBIO

Protein homeostasis > ubiquitin-proteasome system > membrane-associated protein degradation > ER-associated protein degradation (ERAD) > delivery to proteasome (5):
MBI05_g12023_MAGBIO MBI08_g12716_MAGBIO MBI13_g10047_MAGBIO MBI14_g00953_MAGBIO MBI18_g04362_MAGBIO
